Lipoprotein biosynthesis (signal peptide cleavage) in Bradyrhizobium pachyrhizi

Class: Protein modification. Proteins placed by automatic annotation (unreviewed entries).

Other members. Genes: lspA (GPL21_26090, A0A844SZ23)
